Gluconeogenesis in Chryseolinea serpens

Class: Carbohydrate biosynthesis. Proteins placed by automatic annotation (unreviewed entries).

Member: glucose-6-phosphate isomerase (EC 5.3.1.9). Genes: pgi (SAMN04488109_0505, A0A1M5K8X8)
  alpha-D-glucose 6-phosphate = beta-D-fructose 6-phosphate [RHEA:11816]
Member: triose-phosphate isomerase (EC 5.3.1.1). Genes: tpiA (SAMN04488109_6779, A0A1M5XNI8)
  D-glyceraldehyde 3-phosphate = dihydroxyacetone phosphate [RHEA:18585]
Member: phosphoenolpyruvate carboxykinase (ATP) (EC 4.1.1.49). Genes: pckA (SAMN04488109_5532, A0A1M5VZ38)
  oxaloacetate + ATP = phosphoenolpyruvate + ADP + CO2 [RHEA:18617]
